Organism: Cyclobacterium xiamenense. Proteins placed by automatic annotation (unreviewed entries).

Sub-pathway: L-isoleucine from 2-oxobutanoate
Step 1 of 4: acetolactate synthase (EC 2.2.1.6). Genes: SAMN05192553_102871 (A0A1H6WV96), SAMN05192553_102872 (A0A1H6X4P4)
  2 pyruvate + H(+) = (2S)-2-acetolactate + CO2 [RHEA:25249]
Step 3 of 4: dihydroxy-acid dehydratase (EC 4.2.1.9). Genes: ilvD (SAMN05192553_102870, A0A1H6X597)
  (2R,3R)-2,3-dihydroxy-3-methylpentanoate = (S)-3-methyl-2-oxopentanoate + H2O [RHEA:27694]
  (2R)-2,3-dihydroxy-3-methylbutanoate = 3-methyl-2-oxobutanoate + H2O [RHEA:24809]
Step 4 of 4: branched-chain-amino-acid transaminase (EC 2.6.1.42). Genes: SAMN05192553_101618 (A0A1H6U3H9)
  L-valine + 2-oxoglutarate = 3-methyl-2-oxobutanoate + L-glutamate [RHEA:24813]
  L-leucine + 2-oxoglutarate = 4-methyl-2-oxopentanoate + L-glutamate [RHEA:18321]
  L-isoleucine + 2-oxoglutarate = (S)-3-methyl-2-oxopentanoate + L-glutamate [RHEA:24801]
Step 4 of 4: branched-chain-amino-acid transaminase (EC 2.6.1.42). Genes: SAMN05192553_103416 (A0A1H6Y4B5)
  L-valine + 2-oxoglutarate = 3-methyl-2-oxobutanoate + L-glutamate [RHEA:24813]
  L-isoleucine + 2-oxoglutarate = (S)-3-methyl-2-oxopentanoate + L-glutamate [RHEA:24801]
  L-leucine + 2-oxoglutarate = 4-methyl-2-oxopentanoate + L-glutamate [RHEA:18321]

Not placed at a step:
Other members. Genes: SAMN05192553_102873 (A0A1H6X449)

Pathway: L-isoleucine biosynthesis (amino-acid biosynthesis) in Cyclobacterium xiamenense.
